AGORA2 Gordonia terrae NBRC 100016: Benzoate degradation
Organism: Gordonia terrae NBRC 100016
9 reactions and 20 genes.
Reactions are grouped by the subsystem they have in other AGORA2 strains.

1. 2-Oxo-2,5-dihydrofuran-5-acetate delta3-delat2-isomerase, EC 5.3.3.4
   Muconolactone ⇌ 5-Oxo-4,5-dihydrofuran-2-acetate  (cytoplasm)
   Genes: g.241256.CDS.2238

2. 3-oxoadipate enol-lactone hydrolase, EC 3.1.1.24
   5-Oxo-4,5-dihydrofuran-2-acetate + H2O → 3-Oxoadipate + H+  (cytoplasm)
   Genes: g.241256.CDS.3137 or g.241256.CDS.4791 or g.241256.CDS.254 or g.241256.CDS.1140 or g.241256.CDS.3200 or g.241256.CDS.398 or g.241256.CDS.4852 or g.241256.CDS.523 or g.241256.CDS.1749 or g.241256.CDS.2468 or g.241256.CDS.2050 or g.241256.CDS.4861

3. 4-oxalocrotonate tautomerase, EC 5.3.2.6
   2-Hydroxymuconate ⇌ 4-Oxalocrotonate  (cytoplasm)
   Genes: g.241256.CDS.2304

4. benzoate 1,2-dioxygenase, EC 1.14.12.10
   benzoate + H+ + NADH + O2 → cis-1,2-dihydroxycyclohexa-3,5-diene-1-carboxylate + NAD+  (cytoplasm)
   Genes: g.241256.CDS.2063 or g.241256.CDS.2223

5. 1,2-dihydrodihydroxybenzoate dehydrogenase, EC 1.3.1.25
   cis-1,2-dihydroxycyclohexa-3,5-diene-1-carboxylate + NAD+ → Catechol + CO2 + H+ + NADH  (cytoplasm)
   Genes: g.241256.CDS.1962

6. catechol 1,2-dioxygenase, EC 1.13.11.1
   Catechol + O2 → cis,cis-Muconate + H+  (cytoplasm)
   Genes: g.241256.CDS.2710 or g.241256.CDS.2710

7. muconate cycloisomerase, EC 5.5.1.1
   cis,cis-Muconate + H+ ⇌ mucolactone  (cytoplasm)
   Genes: g.241256.CDS.2338

8. Benzoate 1,2-dioxygenase, NADP, EC 1.14.12.10
   benzoate + H+ + NADPH + O2 → cis-1,2-dihydroxycyclohexa-3,5-diene-1-carboxylate + NADP+  (cytoplasm)
   Genes: g.241256.CDS.2063 or g.241256.CDS.2223

9. 4-carboxymuconolactone decarboxylase, EC 4.1.1.44
   2-Carboxy-2,5-dihydro-5-oxofuran-2-acetate + H+ → 5-Oxo-4,5-dihydrofuran-2-acetate + CO2  (cytoplasm)
   Genes: g.241256.CDS.4372

Genes: g.241256.CDS.2238, g.241256.CDS.2304, g.241256.CDS.2063, g.241256.CDS.2223, g.241256.CDS.1962, g.241256.CDS.2710, g.241256.CDS.4372, g.241256.CDS.2338, g.241256.CDS.3137, g.241256.CDS.4791, g.241256.CDS.254, g.241256.CDS.1140, g.241256.CDS.3200, g.241256.CDS.398, g.241256.CDS.4852, g.241256.CDS.523, g.241256.CDS.1749, g.241256.CDS.2468, g.241256.CDS.2050, g.241256.CDS.4861